Hydrogen sulfide biosynthesis in Bradyrhizobium shewense

Class: Sulfur metabolism. Proteins placed by automatic annotation (unreviewed entries).

Sub-pathway: sulfite from sulfate
Step 1 of 3: sulfate adenylyltransferase (EC 2.7.7.4). Genes: cysD (GA0061098_103137, A0A1C3XRK0)
  sulfate + ATP + H(+) = adenosine 5'-phosphosulfate + diphosphate [RHEA:18133]
Step 1 of 3: sulfate adenylyltransferase (EC 2.7.7.4); adenylyl-sulfate kinase (EC 2.7.1.25). Genes: cysC (GA0061098_1003403, A0A1C3V8T4), cysN (GA0061098_103136, A0A1C3XRH0)
  sulfate + ATP + H(+) = adenosine 5'-phosphosulfate + diphosphate [RHEA:18133]
  adenosine 5'-phosphosulfate + ATP = 3'-phosphoadenylyl sulfate + ADP + H(+) [RHEA:24152]
